Organism: Solanum lycopersicum
Source: MapMan bin assignment (MapMan store resource 539)

Genes assigned to this bin (2):
- Solyc09g074690
- Solyc09g074730

MapMan bin: Plant reproduction > flowering > autonomous floral-promotion pathway > flowering time factor (LD)
Identifier: 28.1.2.6
Parent bin: Plant reproduction > flowering > autonomous floral-promotion pathway
